RNA processing > messenger ribonucleoparticle (mRNP) export > TREX/THO mRNP trafficking complex
Vaccinium macrocarpon, MapMan bin assignment (PLAZA 5.0)

Identifier: 16.10.1
Parent bin: RNA processing > messenger ribonucleoparticle (mRNP) export
Child terms with annotated genes: RNA processing > messenger ribonucleoparticle (mRNP) export > TREX/THO mRNP trafficking complex > THO subcomplex (5); RNA processing > messenger ribonucleoparticle (mRNP) export > TREX/THO mRNP trafficking complex > mRNA export adaptor activities (5); RNA processing > messenger ribonucleoparticle (mRNP) export > TREX/THO mRNP trafficking complex > helicase (UAP56) (2); RNA processing > messenger ribonucleoparticle (mRNP) export > TREX/THO mRNP trafficking complex > UAP56-associated mRNA export factor (MOS11) (2); RNA processing > messenger ribonucleoparticle (mRNP) export > TREX/THO mRNP trafficking complex > regulatory mRNA export factor (SDE5) (2); RNA processing > messenger ribonucleoparticle (mRNP) export > TREX/THO mRNP trafficking complex > regulatory mRNA export factor (ZC11A) (1)

RNA processing > messenger ribonucleoparticle (mRNP) export > TREX/THO mRNP trafficking complex > THO subcomplex (5):
vmacro09602, vmacro07270, vmacro06303, vmacro13769, vmacro21515

RNA processing > messenger ribonucleoparticle (mRNP) export > TREX/THO mRNP trafficking complex > mRNA export adaptor activities (5):
- vmacro07158
- vmacro07695
- vmacro11350
- vmacro14532
- vmacro20131

RNA processing > messenger ribonucleoparticle (mRNP) export > TREX/THO mRNP trafficking complex > helicase (UAP56) (2):
vmacro05183, vmacro16905

RNA processing > messenger ribonucleoparticle (mRNP) export > TREX/THO mRNP trafficking complex > UAP56-associated mRNA export factor (MOS11) (2):
- vmacro08684
- vmacro20080

RNA processing > messenger ribonucleoparticle (mRNP) export > TREX/THO mRNP trafficking complex > regulatory mRNA export factor (SDE5) (2):
vmacro11853, vmacro14592

RNA processing > messenger ribonucleoparticle (mRNP) export > TREX/THO mRNP trafficking complex > regulatory mRNA export factor (ZC11A) (1):
- vmacro10786
